Regulon: 30146.t000097 targets
Species: Ricinus communis
Database: PlantRegMap
Method: promoter scan with the factor's binding motif, no further support

Genes with the motif in their promoter (368):
27394.t000022 27451.t000006 27471.t000004 27471.t000015 27543.t000003 27568.t000013 27586.t000006 27613.t000005 27699.t000009 27732.t000008 27742.t000001 27770.t000001 27789.t000005 27798.t000010 27798.t000035 27810.t000022 27866.t000005 27894.t000008 27894.t000009 27914.t000019 27917.t000003 27940.t000009 27961.t000003 27985.t000026 27985.t000032
27985.t000051 27985.t000056 27996.t000007 28053.t000003 28094.t000005 28097.t000002 28152.t000050 28166.t000039 28166.t000042 28179.t000025 28180.t000011 28238.t000002 28320.t000031 28320.t000053 28333.t000021 28462.t000005 28470.t000010 28507.t000008 28565.t000004 28582.t000020 28583.t000004 28611.t000001 28611.t000004 28613.t000002 28623.t000001
28644.t000003 28657.t000014 28660.t000005 28725.t000012 28802.t000001 28802.t000005 28806.t000004 28830.t000004 28859.t000015 28909.t000001 28909.t000002 29005.t000009 29005.t000014 29168.t000021 29333.t000018 29439.t000003 29482.t000001 29482.t000004 29496.t000004 29587.t000002 29589.t000032 29589.t000069 29595.t000011 29597.t000012 29597.t000018
29603.t000022 29609.t000001 29613.t000013 29616.t000003 29625.t000021 29628.t000007 29629.t000048 29633.t000023 29633.t000047 29634.t000074 29635.t000028 29647.t000006 29647.t000089 29647.t000095 29648.t000022 29656.t000028 29660.t000001 29660.t000011 29661.t000008 29661.t000044 29666.t000001 29669.t000050 29676.t000023 29676.t000084 29678.t000005
29678.t000021 29680.t000008 29680.t000026 29680.t000032 29680.t000037 29682.t000006 29684.t000009 29686.t000002 29693.t000069 29693.t000090 29693.t000123 29700.t000024 29701.t000009 29708.t000010 29709.t000045 29720.t000001 29724.t000003 29726.t000014 29726.t000020 29726.t000025 29726.t000080 29726.t000087 29727.t000014 29728.t000017 29728.t000035
29728.t000039 29729.t000010 29732.t000010 29737.t000029 29742.t000020 29743.t000005 29745.t000017 29747.t000013 29751.t000115 29780.t000015 29790.t000015 29791.t000016 29792.t000002 29794.t000112 29794.t000114 29794.t000137 29797.t000006 29799.t000016 29801.t000002 29801.t000032 29801.t000050 29801.t000080 29805.t000061 29806.t000018 29813.t000036
29814.t000016 29815.t000017 29815.t000026 29818.t000022 29822.t000021 29822.t000042 29822.t000077 29825.t000010 29826.t000021 29827.t000075 29830.t000004 29830.t000047 29830.t000056 29832.t000008 29838.t000005 29839.t000008 29841.t000111 29841.t000147 29842.t000048 29842.t000104 29842.t000106 29843.t000008 29846.t000008 29848.t000259 29850.t000001
29851.t000014 29851.t000048 29851.t000158 29863.t000055 29864.t000020 29864.t000046 29864.t000070 29866.t000016 29873.t000007 29881.t000004 29885.t000001 29889.t000010 29889.t000077 29889.t000116 29900.t000037 29904.t000059 29907.t000031 29908.t000098 29908.t000262 29912.t000002 29912.t000078 29912.t000218 29912.t000230 29912.t000296 29912.t000311
29917.t000052 29929.t000013 29929.t000072 29929.t000101 29929.t000110 29929.t000222 29929.t000303 29930.t000011 29930.t000012 29948.t000017 29955.t000004 29957.t000030 29964.t000001 29973.t000005 29982.t000009 29983.t000093 29983.t000116 29983.t000119 29983.t000187 29991.t000019 29992.t000003 29992.t000026 29994.t000009 29994.t000018 29994.t000019
30003.t000006 30004.t000002 30020.t000005 30025.t000013 30027.t000022 30039.t000016 30045.t000002 30045.t000018 30048.t000010 30054.t000009 30055.t000094 30061.t000007 30063.t000035 30064.t000006 30065.t000004 30066.t000004 30066.t000009 30066.t000016 30066.t000036 30066.t000038 30066.t000042 30068.t000024 30072.t000033 30073.t000005 30073.t000016
30073.t000067 30074.t000072 30074.t000089 30075.t000029 30075.t000046 30076.t000035 30076.t000091 30076.t000233 30078.t000054 30078.t000076 30078.t000132 30079.t000004 30079.t000012 30089.t000009 30093.t000013 30094.t000017 30099.t000044 30099.t000101 30111.t000005 30115.t000007 30116.t000004 30128.t000083 30128.t000140 30128.t000194 30128.t000225
30128.t000390 30128.t000420 30128.t000493 30130.t000005 30131.t000121 30131.t000211 30131.t000253 30131.t000357 30131.t000441 30133.t000004 30136.t000008 30136.t000042 30138.t000018 30138.t000071 30138.t000128 30138.t000228 30143.t000025 30146.t000027 30146.t000035 30147.t000043 30147.t000056 30147.t000059 30147.t000155 30147.t000316 30147.t000370
30147.t000520 30147.t000527 30147.t000666 30147.t000677 30147.t000692 30147.t000742 30148.t000007 30148.t000075 30148.t000084 30150.t000008 30150.t000020 30150.t000022 30152.t000014 30152.t000035 30155.t000017 30156.t000022 30156.t000052 30157.t000003 30162.t000016 30162.t000017 30169.t000008 30169.t000043 30169.t000103 30169.t000359 30169.t000361
30170.t000559 30170.t000715 30170.t000729 30170.t000764 30174.t000173 30174.t000224 30174.t000283 30174.t000386 30178.t000031 30179.t000012 30180.t000048 30182.t000008 30186.t000028 30190.t000242 30190.t000287 30190.t000325 30190.t000370 30190.t000377 30190.t000389 30192.t000004 30198.t000009 30204.t000024 30204.t000071 30204.t000087 30205.t000008
30205.t000031 30205.t000038 30205.t000042 30206.t000007 30206.t000013 30226.t000026 30226.t000070 31075.t000001 33184.t000001 33799.t000002 34736.t000001 35458.t000001 35958.t000001 38153.t000001 43392.t000002 44112.t000001 51353.t000001 56678.t000001
